Steroid biosynthesis - Microtus oregoni (creeping vole)
KEGG pathway morg00100
Organism: Microtus oregoni (creeping vole) (Eukaryotes > Animals > Mammals > Rodents)
Genes are placed on KEGG's reference pathway by orthology. The organism may not use every step.
Class: Metabolism > Lipid metabolism

## Cholesterol biosynthesis, FPP => cholesterol (module M00101, complete in this genome)
Step 1: trans,trans-Farnesyl diphosphate => Presqualene diphosphate. 2 trans,trans-Farnesyl diphosphate <=> Diphosphate + Presqualene diphosphate (R00702, EC 2.5.1.21). Catalysed by farnesyl-diphosphate farnesyltransferase: Fdft1 (121456447).
Step 2: Presqualene diphosphate => Squalene. Presqualene diphosphate + NADPH + H+ <=> Diphosphate + Squalene + NADP+ (R02872, EC 2.5.1.21). Catalysed by farnesyl-diphosphate farnesyltransferase: Fdft1.
Step 3: Squalene => (S)-2,3-Epoxysqualene. Squalene + Oxygen + [Reduced NADPH---hemoprotein reductase] <=> (S)-2,3-Epoxysqualene + [Oxidized NADPH---hemoprotein reductase] + H2O (R02874, EC 1.14.14.17). Catalysed by squalene monooxygenase: Sqle (121461493).
Step 4: (S)-2,3-Epoxysqualene <=> Lanosterol (R03199, EC 5.4.99.7). Catalysed by lanosterol synthase: Lss (121435496).
Step 5: Lanosterol => 4,4-Dimethyl-5alpha-cholesta-8,14,24-trien-3beta-ol. Lanosterol + 3 [Reduced NADPH---hemoprotein reductase] + 3 Oxygen <=> 4,4-Dimethyl-5alpha-cholesta-8,14,24-trien-3beta-ol + Formate + 3 [Oxidized NADPH---hemoprotein reductase] + 4 H2O (R05640, EC 1.14.14.154). Catalysed by sterol 14alpha-demethylase: 121463334.
Step 6: 4,4-Dimethyl-5alpha-cholesta-8,14,24-trien-3beta-ol => 14-Demethyllanosterol. 14-Demethyllanosterol + NADP+ <=> 4,4-Dimethyl-5alpha-cholesta-8,14,24-trien-3beta-ol + NADPH + H+ (R05639, EC 1.3.1.70). Catalysed by Delta14-sterol reductase: Tm7sf2 (121454158); Delta14-sterol reductase (lamin-B receptor): Lbr (121435914).
Step 7: 14-Demethyllanosterol => 4alpha-Methylzymosterol-4-carboxylate. 14-Demethyllanosterol + 6 Ferrocytochrome b5 + 3 Oxygen + 6 H+ <=> 4alpha-Methylzymosterol-4-carboxylate + 6 Ferricytochrome b5 + 4 H2O (R07509, EC 1.14.18.9). Catalysed by methylsterol monooxygenase: Msmo1 (121462767), 121457492.
Step 8: 4alpha-Methylzymosterol-4-carboxylate => 3-Keto-4-methylzymosterol. 4alpha-Methylzymosterol-4-carboxylate + NADP+ <=> 3-Keto-4-methylzymosterol + NADPH + H+ + CO2 (R07494, EC 1.1.1.170). Catalysed by sterol-4alpha-carboxylate 3-dehydrogenase (decarboxylating): 121440229, 121440453.
Step 9: 3-Keto-4-methylzymosterol => 4alpha-Methylzymosterol. 3-Keto-4-methylzymosterol + NADPH + H+ <=> 4alpha-Methylzymosterol + NADP+ (R07495, EC 1.1.1.270). Catalysed by 17beta-estradiol 17-dehydrogenase / 3beta-hydroxysteroid 3-dehydrogenase: 121455259, 121441976.
Step 10: 4alpha-Methylzymosterol => 4alpha-Carboxy-5alpha-cholesta-8,24-dien-3beta-ol. 4alpha-Methylzymosterol + 6 Ferrocytochrome b5 + 3 Oxygen + 6 H+ <=> 4alpha-Carboxy-5alpha-cholesta-8,24-dien-3beta-ol + 6 Ferricytochrome b5 + 4 H2O (R12403, EC 1.14.18.9). Catalysed by methylsterol monooxygenase: Msmo1, 121457492.
Step 11: 4alpha-Carboxy-5alpha-cholesta-8,24-dien-3beta-ol => Zymosterone. 4alpha-Carboxy-5alpha-cholesta-8,24-dien-3beta-ol + NADP+ <=> Zymosterone + NADPH + H+ + CO2 (R12404, EC 1.1.1.170). Catalysed by sterol-4alpha-carboxylate 3-dehydrogenase (decarboxylating): 121440229, 121440453.
Step 12: Zymosterone => Zymosterol. Zymosterone + NADPH + H+ <=> Zymosterol + NADP+ (R12405, EC 1.1.1.270). Catalysed by 17beta-estradiol 17-dehydrogenase / 3beta-hydroxysteroid 3-dehydrogenase: 121455259, 121441976.
Step 13: Zymosterol <=> 5alpha-Cholest-8-en-3beta-ol. Zymosterol + NADPH + H+ <=> 5alpha-Cholest-8-en-3beta-ol + NADP+ (R07498, EC 1.3.1.72). Catalysed by Delta24-sterol reductase: Dhcr24 (121448218).
Step 14: 5alpha-Cholest-8-en-3beta-ol => Lathosterol. Lathosterol <=> 5alpha-Cholest-8-en-3beta-ol (R03353, EC 5.3.3.5). Catalysed by cholestenol Delta-isomerase: 121442536.
Step 15: Lathosterol => 7-Dehydrocholesterol. Lathosterol + 2 Ferrocytochrome b5 + Oxygen + 2 H+ <=> 7-Dehydrocholesterol + 2 Ferricytochrome b5 + 2 H2O (R07215, EC 1.14.19.20). Catalysed by Delta7-sterol 5-desaturase: Sc5d (121451721).
Step 16: 7-Dehydrocholesterol => Cholesterol. Cholesterol + NAD+ <=> 7-Dehydrocholesterol + NADH + H+ (R01451, EC 1.3.1.21). Catalysed by 7-dehydrocholesterol reductase: Dhcr7 (121458015). Alternatively: Cholesterol + NADP+ <=> 7-Dehydrocholesterol + NADPH + H+ (R01456, EC 1.3.1.21). Catalysed by 7-dehydrocholesterol reductase: Dhcr7.

## Cholecalciferol biosynthesis (module M00103, complete in this genome)
Step 1: 7-Dehydrocholesterol => Vitamin D3. 7-Dehydrocholesterol + hn <=> Vitamin D3 (R03311). Non-enzymatic.
Step 2: Vitamin D3 => Calcidiol. Calcidiol + [Oxidized NADPH---hemoprotein reductase] + H2O <=> Vitamin D3 + [Reduced NADPH---hemoprotein reductase] + Oxygen (R03611, EC 1.14.14.24). Catalysed by vitamin D 25-hydroxylase: 121457797.
Step 3: Calcidiol => Calcitriol. Calcidiol + 2 Reduced adrenal ferredoxin + 2 H+ + Oxygen <=> Calcitriol + Oxidized adrenal ferredoxin + H2O (R03610, EC 1.14.15.18). Catalysed by calcidiol 1-monooxygenase (25-hydroxyvitamin D3 1alpha-hydroxylase): 121464015.

## Further reactions
* Obtusifoliol => 4alpha-Methyl-5alpha-ergosta-8,14,24(28)-trien-3beta-ol. Obtusifoliol + 3 [Reduced NADPH---hemoprotein reductase] + 3 Oxygen <=> 4alpha-Methyl-5alpha-ergosta-8,14,24(28)-trien-3beta-ol + Formate + 3 [Oxidized NADPH---hemoprotein reductase] + 4 H2O (R05731, EC 1.14.14.154). Catalysed by sterol 14alpha-demethylase: 121463334.
* 4alpha-Methyl-5alpha-ergosta-8,14,24(28)-trien-3beta-ol => 4alpha-Methylfecosterol. 4alpha-Methyl-5alpha-ergosta-8,14,24(28)-trien-3beta-ol + NADPH + H+ <=> 4alpha-Methylfecosterol + NADP+ (R07483, EC 1.3.1.70). Catalysed by Delta14-sterol reductase: Tm7sf2.
* 4alpha-Methylfecosterol <=> 24-Methylenelophenol (R07484, EC 5.3.3.5). Catalysed by cholestenol Delta-isomerase: 121442536.
* Delta7-Avenasterol => 5-Dehydroavenasterol. Delta7-Avenasterol + 2 Ferrocytochrome b5 + Oxygen + 2 H+ <=> 5-Dehydroavenasterol + 2 Ferricytochrome b5 + 2 H2O (R07486, EC 1.14.19.20). Catalysed by Delta7-sterol 5-desaturase: Sc5d.
* 5-Dehydroavenasterol <=> Isofucosterol (R07487, EC 1.3.1.21). Catalysed by 7-dehydrocholesterol reductase: Dhcr7.
* Isofucosterol => beta-Sitosterol. Isofucosterol + NADPH + H+ <=> beta-Sitosterol + NADP+ (R07488, EC 1.3.1.-). Catalysed by Delta24-sterol reductase: Dhcr24.
* Episterol => 5-Dehydroepisterol. Episterol + 2 Ferrocytochrome b5 + Oxygen + 2 H+ <=> 5-Dehydroepisterol + 2 Ferricytochrome b5 + 2 H2O (R07491, EC 1.14.19.20). Catalysed by Delta7-sterol 5-desaturase: Sc5d.
* 5-Dehydroepisterol <=> 24-Methylenecholesterol (R07492, EC 1.3.1.21). Catalysed by 7-dehydrocholesterol reductase: Dhcr7.
* 24-Methylenecholesterol => Campesterol. 24-Methylenecholesterol + NADPH + H+ <=> Campesterol + NADP+ (R07493, EC 1.3.1.-). Catalysed by Delta24-sterol reductase: Dhcr24.
* Episterol => 5,7,24(28)-Ergostatrienol. Episterol + 2 Ferrocytochrome b5 + Oxygen + 2 H+ <=> 5,7,24(28)-Ergostatrienol + 2 Ferricytochrome b5 + 2 H2O (R07505). Catalysed by Delta7-sterol 5-desaturase: Sc5d.
* 24-Methylenecholesterol => 24-epi-Campesterol. 24-Methylenecholesterol + NADPH + H+ <=> 24-epi-Campesterol + NADP+ (R11096, EC 1.3.1.-). Catalysed by Delta24-sterol reductase: Dhcr24.
* Lanosterol <=> 24,25-Dihydrolanosterol. Lanosterol + NADPH + H+ <=> 24,25-Dihydrolanosterol + NADP+ (R03689, EC 1.3.1.72). Catalysed by Delta24-sterol reductase: Dhcr24.
* Lanosterol => 4,4-Dimethyl-5alpha-cholesta-8,14,24-trien-3beta-ol. Lanosterol + 6 Reduced ferredoxin + 6 H+ + 3 Oxygen <=> 4,4-Dimethyl-5alpha-cholesta-8,14,24-trien-3beta-ol + Formate + 6 Oxidized ferredoxin + 4 H2O (R12323, EC 1.14.15.36). Catalysed by sterol 14alpha-demethylase: 121463334.
* 14-Demethyllanosterol <=> 4,4-Dimethyl-5alpha-cholesta-8-en-3beta-ol. 14-Demethyllanosterol + NADPH + H+ <=> 4,4-Dimethyl-5alpha-cholesta-8-en-3beta-ol + NADP+ (R07499, EC 1.3.1.72). Catalysed by Delta24-sterol reductase: Dhcr24.
* Zymosterol <=> 5alpha-Cholesta-7,24-dien-3beta-ol (R04804, EC 5.3.3.5). Catalysed by cholestenol Delta-isomerase: 121442536.
* 7-Dehydrodesmosterol <=> 7-Dehydrocholesterol. 7-Dehydrodesmosterol + NADPH + H+ <=> 7-Dehydrocholesterol + NADP+ (R07507, EC 1.3.1.72). Catalysed by Delta24-sterol reductase: Dhcr24.
* Lathosterol <=> 5alpha-Cholesta-7,24-dien-3beta-ol. Lathosterol + NADP+ <=> 5alpha-Cholesta-7,24-dien-3beta-ol + NADPH + H+ (R05703, EC 1.3.1.72). Catalysed by Delta24-sterol reductase: Dhcr24.
* Cholesterol <=> Desmosterol. Cholesterol + NADP+ <=> Desmosterol + H+ + NADPH (R01457, EC 1.3.1.72). Catalysed by Delta24-sterol reductase: Dhcr24.
* Cholesterol <=> Cholesterol ester. Acyl-CoA + Cholesterol <=> CoA + Cholesterol ester (R01461, EC 2.3.1.26). Catalysed by sterol O-acyltransferase: Soat1 (121455104), 121459544, Soat2 (121444182).
* Cholesterol ester => Cholesterol. Cholesterol ester + H2O <=> Cholesterol + Fatty acid (R01462, EC 3.1.1.13). Catalysed by lysosomal acid lipase/cholesteryl ester hydrolase: Lipa (121454633); bile salt-stimulated lipase: Cel (121463042).
* Calcidiol => Secalciferol. Calcidiol + 2 Reduced adrenal ferredoxin + 2 H+ + Oxygen <=> Secalciferol + 2 Oxidized adrenal ferredoxin + H2O (R09516, EC 1.14.15.16). Catalysed by vitamin D3 24-hydroxylase: 121440893.
* Calcitriol => Calcitetrol. Calcitriol + 2 Reduced adrenal ferredoxin + 2 H+ + Oxygen <=> Calcitetrol + 2 Oxidized adrenal ferredoxin + H2O (R09515, EC 1.14.15.16). Catalysed by vitamin D3 24-hydroxylase: 121440893.

## Compounds on the reference map, across all species
Cholesterol; trans,trans-Farnesyl diphosphate; Squalene; (S)-2,3-Epoxysqualene; 7-Dehydrocholesterol; Lathosterol; Calcidiol; Calcitriol; Ergosterol; Lanosterol; beta-Sitosterol; Campesterol; Desmosterol; Cycloartenol; Obtusifoliol; Cycloeucalenol; Cholesterol ester; Presqualene diphosphate; 5alpha-Cholest-8-en-3beta-ol; Fecosterol; 4alpha-Methylzymosterol; 7-Dehydrodesmosterol; 14-Demethyllanosterol; 24,25-Dihydrolanosterol; Zymosterol; 5alpha-Cholesta-7,24-dien-3beta-ol; Ergosta-5,7,22,24(28)-tetraen-3beta-ol; Vitamin D2; Stigmasterol; Vitamin D3; Secalciferol; Brassicasterol; Isofucosterol; 24-Methylidenecycloartanol; 4,4-Dimethyl-5alpha-cholesta-8,14,24-trien-3beta-ol; 4alpha-Methyl-5alpha-ergosta-8,14,24(28)-trien-3beta-ol; 24-Methylenelophenol; 24-Ethylidenelophenol; 4alpha-Methylfecosterol; Episterol; 5-Dehydroepisterol; 24-Methylenecholesterol; Delta7-Avenasterol; 5-Dehydroavenasterol; 4alpha-Methylzymosterol-4-carboxylate; 3-Keto-4-methylzymosterol; 4,4-Dimethyl-5alpha-cholesta-8-en-3beta-ol; Calcitetrol; 24-epi-Campesterol; 4alpha-Carboxy-5alpha-cholesta-8,24-dien-3beta-ol; 3beta-Hydroxy-4beta,14alpha-dimethyl-9beta,19-cyclo-5alpha-ergost-24(24(1))-en-4alpha-carboxylate; 3beta-Hydroxyergosta-7,24(24(1))-dien-4alpha-carboxylate; 4alpha-Carboxy-stigmasta-7,24(24(1))-dien-3beta-ol; Cycloeucalenone; Episterone; Avenastenone; Zymosterone

## Modules complete in this genome
* Cholecalciferol biosynthesis (M00103)
* Cholesterol biosynthesis, FPP => cholesterol (M00101)

## Related pathways
* Primary bile acid biosynthesis; Steroid hormone biosynthesis; Terpenoid backbone biosynthesis
